Pathway: Fructose and mannose metabolism - Paenibacillus durus
KEGG pathway pdu00051
Organism: Paenibacillus durus (Prokaryotes > Bacteria > Bacilli > Paenibacillus)
Genes are placed on KEGG's reference pathway by orthology. The organism may not use every step.
Class: Metabolism > Carbohydrate metabolism

GDP-L-Fuc biosynthesis, GDP-Man => GDP-L-Fuc (module M01016, complete in this genome)
(1) GDP-mannose => GDP-4-dehydro-6-deoxy-D-mannose. GDP-mannose <=> GDP-4-dehydro-6-deoxy-D-mannose + H2O (R00888, EC 4.2.1.47). Catalysed by GDPmannose 4,6-dehydratase: PDUR_21285.
(2) GDP-4-dehydro-6-deoxy-D-mannose => GDP-L-fucose. GDP-L-fucose + NADP+ <=> GDP-4-dehydro-6-deoxy-D-mannose + NADPH + H+ (R05692, EC 1.1.1.271). Catalysed by GDP-L-fucose synthase: PDUR_21290.

GDP-Man biosynthesis, Fru-6P => GDP-Man (module M01000, partly present)
(1) D-Fructose 6-phosphate <=> D-Mannose 6-phosphate. D-Mannose 6-phosphate <=> D-Fructose 6-phosphate (R00772, EC 5.3.1.8). Catalysed by mannose-6-phosphate isomerase: PDUR_07675.
(2) D-Mannose 6-phosphate <=> D-Mannose 1-phosphate. Reaction R01818. No gene is listed for this step.
(3) D-Mannose 1-phosphate => GDP-mannose. GTP + D-Mannose 1-phosphate <=> Diphosphate + GDP-mannose (R00885, EC 2.7.7.13). Catalysed by mannose-1-phosphate guanylyltransferase: PDUR_06060, PDUR_21295, PDUR_24875.

Further reactions
D-Fructose => D-Fructose 6-phosphate. ATP + D-Fructose <=> ADP + D-Fructose 6-phosphate (R00760, EC 2.7.1.4). Catalysed by fructokinase: PDUR_09340, PDUR_10650.
D-Fructose 6-phosphate => D-Fructose 1,6-bisphosphate. ATP + D-Fructose 6-phosphate <=> ADP + D-Fructose 1,6-bisphosphate (R00756, EC 2.7.1.11). Catalysed by 6-phosphofructokinase 1: PDUR_11035; 6-phosphofructokinase 2: PDUR_10475.
D-Fructose 1,6-bisphosphate => D-Fructose 6-phosphate. D-Fructose 1,6-bisphosphate + H2O <=> D-Fructose 6-phosphate + Orthophosphate (R00762, EC 3.1.3.11). Catalysed by fructose-1,6-bisphosphatase II: glpX (PDUR_06530).
D-Fructose 1,6-bisphosphate <=> D-Glyceraldehyde 3-phosphate. D-Fructose 1,6-bisphosphate <=> Glycerone phosphate + D-Glyceraldehyde 3-phosphate (R01068, EC 4.1.2.13). Catalysed by fructose-bisphosphate aldolase, class II: PDUR_00610.
D-Glyceraldehyde 3-phosphate <=> Glycerone phosphate (R01015, EC 5.3.1.1). Catalysed by triosephosphate isomerase (TIM): tpiA (PDUR_00930).
D-Fructose 1-phosphate <=> Glycerone phosphate + D-Glyceraldehyde (R02568, EC 4.1.2.13). Catalysed by fructose-bisphosphate aldolase, class II: PDUR_00610.
D-Fructose 1-phosphate => D-Fructose 1,6-bisphosphate. ATP + D-Fructose 1-phosphate <=> ADP + D-Fructose 1,6-bisphosphate (R13203, EC 2.7.1.56). Catalysed by 1-phosphofructokinase: PDUR_07030.
D-Mannose => D-Mannose 6-phosphate. Protein N(pi)-phospho-L-histidine + D-Mannose <=> Protein histidine + D-Mannose 6-phosphate (R02630, EC 2.7.1.191). Catalysed by mannose PTS system EIIA component: PDUR_10450; mannose PTS system EIIAB component: PDUR_10455; mannose PTS system EIIC component: PDUR_02585, PDUR_10460; mannose PTS system EIID component: PDUR_02590, PDUR_10465.
(Alginate)n <=> Oligouronide with 4-deoxy-alpha-L-erythro-hex-4-enopyranuronosyl group (R03706, EC 4.2.2.3). Catalysed by poly(beta-D-mannuronate) lyase: PDUR_05170.
1,4-beta-D-Mannan => D-Mannose. 1,4-beta-D-Mannan + (n-1) H2O <=> n D-Mannose (R01332, EC 3.2.1.78). Catalysed by mannan endo-1,4-beta-mannosidase: PDUR_06065, PDUR_06070, PDUR_13495.
Fructan => D-Fructose. Fructan(n+1) + H2O <=> D-Fructose + Fructan(n) (R00879, EC 3.2.1.80). Catalysed by fructan beta-fructosidase: PDUR_06680, PDUR_10630.
L-Rhamnonate => 2-Dehydro-3-deoxy-L-rhamnonate. L-Rhamnonate <=> 2-Dehydro-3-deoxy-L-rhamnonate + H2O (R03774, EC 4.2.1.90). Catalysed by L-rhamnonate dehydratase: PDUR_22850.
D-Allose 6-phosphate <=> D-Allulose 6-phosphate (R09030, EC 5.3.1.6). Catalysed by ribose 5-phosphate isomerase B: PDUR_06935.
D-Mannitol 1-phosphate <=> D-Fructose 6-phosphate. D-Mannitol 1-phosphate + NAD+ <=> D-Fructose 6-phosphate + NADH + H+ (R00758, EC 1.1.1.17). Catalysed by mannitol-1-phosphate 5-dehydrogenase: PDUR_18850.
Mannitol => D-Mannitol 1-phosphate. Protein N(pi)-phospho-L-histidine + Mannitol <=> Protein histidine + D-Mannitol 1-phosphate (R02704, EC 2.7.1.197). Catalysed by mannitol PTS system EIIA component: PDUR_08555; mannitol PTS system EIICBA or EIICB component: PDUR_08545.

Modules complete in this genome
GDP-L-Fuc biosynthesis, GDP-Man => GDP-L-Fuc (M01016)
